# Photosynthesis > photophosphorylation > photosystem II > LHC-II complex

Organism: Cucumis sativus
Source: MapMan bin assignment (MapMan store resource 536)

Photosynthesis > photophosphorylation > photosystem II > LHC-II complex > component LHCb1/2/3 (7):
csav3_1g032510 csav3_3g005950 csav3_3g031580 csav3_6g013800 csav3_6g051520 csav3_6g051530 csav3_7g002620

Photosynthesis > photophosphorylation > photosystem II > LHC-II complex > component LHCb4 (1):
csav3_4g026100

Photosynthesis > photophosphorylation > photosystem II > LHC-II complex > component LHCb5 (1):
csav3_5g039350

Photosynthesis > photophosphorylation > photosystem II > LHC-II complex > component LHCb6 (2):
csav3_1g019610, csav3_6g005340

Photosynthesis > photophosphorylation > photosystem II > LHC-II complex > component LHCq (1):
csav3_4g037740

Identifier: 1.1.1.1
Parent bin: Photosynthesis > photophosphorylation > photosystem II
Child terms with annotated genes: Photosynthesis > photophosphorylation > photosystem II > LHC-II complex > component LHCb1/2/3 (7); Photosynthesis > photophosphorylation > photosystem II > LHC-II complex > component LHCb4 (1); Photosynthesis > photophosphorylation > photosystem II > LHC-II complex > component LHCb5 (1); Photosynthesis > photophosphorylation > photosystem II > LHC-II complex > component LHCb6 (2); Photosynthesis > photophosphorylation > photosystem II > LHC-II complex > component LHCq (1)
